Organism: Anaerosolibacter carboniphilus. Proteins placed by automatic annotation (unreviewed entries).

Sub-pathway: D-glyceraldehyde 3-phosphate and glycerone phosphate from D-tagatose 6-phosphate
Step 1 of 2: tagatose-6-phosphate kinase (EC 2.7.1.144). Genes: rbsK (HNQ80_002010, A0A841L0K4), HNQ80_003178 (A0A841L1N0), HNQ80_005216 (A0A841L328)
  D-tagatofuranose 6-phosphate + ATP = D-tagatofuranose 1,6-bisphosphate + ADP + H(+) [RHEA:12420]

Pathway: D-tagatose 6-phosphate degradation (carbohydrate metabolism) in Anaerosolibacter carboniphilus.
